Protein translocation > mitochondrion > outer mitochondrion membrane TOM translocation system > component Tom5
Lotus japonicus, MapMan bin assignment (PLAZA 5.0)

Identifier: 23.2.1.1
Parent bin: Protein translocation > mitochondrion > outer mitochondrion membrane TOM translocation system

Genes assigned to this bin (1):
- Lj4g0027267
